Amino acid metabolism > biosynthesis > pyruvate family > pyruvate-derived amino acids > acetolactate synthase complex
Acer truncatum, MapMan bin assignment (PLAZA 5.0)

Identifier: 4.1.3.2.1
Parent bin: Amino acid metabolism > biosynthesis > pyruvate family > pyruvate-derived amino acids
Child terms with annotated genes: Amino acid metabolism > biosynthesis > pyruvate family > pyruvate-derived amino acids > acetolactate synthase complex > regulatory subunit (5)

Amino acid metabolism > biosynthesis > pyruvate family > pyruvate-derived amino acids > acetolactate synthase complex > regulatory subunit (5):
- Atru.chr1.240
- Atru.chr1.241
- Atru.chr10.144
- Atru.chr10.147
- Atru.chr3.1910
